# Amino acid metabolism > degradation > branched-chain amino acid > isoleucine

Organism: Allium sativum
Source: MapMan bin assignment (PLAZA 5.0)

Amino acid metabolism > degradation > branched-chain amino acid > isoleucine > 3-hydroxypropionate dehydrogenase (3):
- Asa5G02637
- Asa5G05081
- Asa6G00431

Identifier: 4.2.7.7
Parent bin: Amino acid metabolism > degradation > branched-chain amino acid
Child terms with annotated genes: Amino acid metabolism > degradation > branched-chain amino acid > isoleucine > 3-hydroxypropionate dehydrogenase (3)
